A KEGG organism pathway
Organism: Allosphingosinicella flava (Prokaryotes > Bacteria > Alphaproteobacteria > Allosphingosinicella)
Genes are placed on KEGG's reference pathway by orthology. The organism may not use every step.

## Interactions and regulation (reference wiring, genes placed by orthology)
- Key: -> activation, -| inhibition, => induced expression, =| repressed expression, --- binding, -+- dissociation, ..> indirect effect, -/- lost interaction, ... state change.
- Orthophosphate is linked to the complex of IC614_00980 [pstB] + pstA + pstC + IC614_00995 [pstS] (relation type not given)
- Molybdate is linked to modA (relation type not given)
- Lipoprotein is linked to the complex of IC614_04530 [lolD] + IC614_04535 [lolC_E_F] (relation type not given)
- Lipopolysaccharide is linked to the complex of lptB + lptG + lptF (relation type not given)
- Heme is linked to the complex of ccmA + IC614_08505 [ccmB] + ccsA (relation type not given)
- Oligopeptide is linked to IC614_00855 [oppA] (relation type not given)
- Phospholipid is linked to the complex of IC614_07830 [mlaF] + IC614_07825 [mlaE] + IC614_07835 [mlaD] (relation type not given)
- Biotin is linked to IC614_00440 [bioY] (relation type not given)
- Biotin is linked to IC614_00440 [bioY] (relation type not given)

## Genes
- modA (IC614_06500): molybdate ABC transporter substrate-binding protein [K02020]
- IC614_07835: MCE family protein [K02067]
- IC614_07825: ABC transporter permease [K02066]
- IC614_07830: ABC transporter ATP-binding protein [K02065]
- IC614_00995: substrate-binding domain-containing protein [K02040]
- pstC (IC614_00990): phosphate ABC transporter permease subunit PstC [K02037]
- pstA (IC614_00985): phosphate ABC transporter permease PstA [K02038]
- IC614_00980: phosphate ABC transporter ATP-binding protein [K02036; EC 7.3.2.1]
- IC614_00855: ABC transporter substrate-binding protein [K15580]
- IC614_00440: biotin transporter BioY [K03523]
- IC614_04535: lipoprotein-releasing ABC transporter permease subunit [K09808]
- IC614_04530: ABC transporter ATP-binding protein [K09810; EC 7.6.2.-]
- ccsA (IC614_03165): cytochrome c biogenesis protein CcsA [K02195]
- IC614_08505: heme exporter protein CcmB [K02194]
- ccmA (IC614_08500): heme ABC exporter ATP-binding protein CcmA [K02193; EC 7.6.2.5]
- lptF (IC614_00085): LPS export ABC transporter permease LptF [K07091]
- lptG (IC614_00080): LPS export ABC transporter permease LptG [K11720]
- lptB (IC614_09760): LPS export ABC transporter ATP-binding protein [K06861; EC 7.5.2.5]
- IC614_09485: FtsX-like permease family protein [K09811]
- ftsE (IC614_09480): cell division ATP-binding protein FtsE [K09812]
- IC614_09110: ABC transporter ATP-binding protein/permease [K24821]

Name of this pathway: ABC transporters - Allosphingosinicella flava
KEGG pathway sflv02010
Class: Environmental Information Processing > Membrane transport

The ATP-binding cassette (ABC) transporters form one of the largest known protein families, and are widespread in bacteria, archaea, and eukaryotes. They couple ATP hydrolysis to active transport of a wide variety of substrates such as ions, sugars, lipids, sterols, peptides, proteins, and drugs. The structure of a prokaryotic ABC transporter usually consists of three components; typically two integral membrane proteins each having six transmembrane segments, two peripheral proteins that bind and hydrolyze ATP, and a periplasmic (or lipoprotein) substrate-binding protein. Many of the genes for the three components form operons as in fact observed in many bacterial and archaeal genomes. On the other hand, in a typical eukaryotic ABC transporter, the membrane spanning protein and the ATP-binding protein are fused, forming a multi-domain protein with the membrane-spanning domain (MSD) and the nucleotide-binding domain (NBD).
